EMBL GEMs Lamprocystis purpurea DSM 4197: Fatty Acid Degradation
Organism: Lamprocystis purpurea DSM 4197
3 reactions and 2 genes.
The model file names no subsystems; reactions are grouped by the subsystem or pathway that their identifiers have in BiGG, VMH, KEGG or MetaCyc, so a group may be only a fragment of its pathway.

1. Acyl-CoA dehydrogenase (butanoyl-CoA) (ACOAD1), EC 1.3.99.2
   Crotonoyl-CoA + H+ + Nicotinamide adenine dinucleotide - reduced → Butanoyl-CoA + Nicotinamide adenine dinucleotide  (cytosol)
   Genes: WP_020503134.1

2. Acyl-CoA dehydrogenase (hexanoyl-CoA) (ACOAD2), EC 1.3.1.44
   H+ + Trans-Hex-2-enoyl-CoA + Nicotinamide adenine dinucleotide - reduced → Hexanoyl-CoA (n-C6:0CoA) + Nicotinamide adenine dinucleotide  (cytosol)
   Genes: WP_020503134.1

3. Fatty acid  CoA ligase  tetradecanoate (FACOAL140)
   ATP + Coenzyme A + Tetradecanoate (n-C14:0) → AMP + Diphosphate + Tetradecanoyl-CoA (n-C14:0CoA)  (cytosol)
   Genes: WP_020504191.1